(S)-allantoin degradation in Gillisella taibaishanensis

Class: Nitrogen metabolism. Proteins placed by automatic annotation (unreviewed entries).

Member: ureidoglycolate lyase (EC 4.3.2.3). Genes: allA (BJF91_20300, A0A1Q9A480)
  (S)-ureidoglycolate = urea + glyoxylate [RHEA:11304]
